Organism: Acer truncatum
Source: MapMan bin assignment (PLAZA 5.0)

Receptor activities (19):
Atru.chr11.667 Atru.chr3.3102 Atru.chr10.1657 Atru.chr9.2011 Atru.chr5.648 Atru.chr12.1876 Atru.chr5.1433 Atru.chr10.1655 Atru.chr1.3666 Atru.chr1.3807 Atru.chr7.1644 Atru.chr12.107 Atru.chr3.848 Atru.chr7.1045 Atru.chr9.1735 Atru.chr1.242 Atru.chr7.1924 Atru.chr10.1656 Atru.chr6.1711

Signal transducer (1):
Atru.chr7.1811

Signal transducer (1):
Atru.chr11.319

Signal transducer (1):
Atru.chr12.1267

Signal transducer (2):
Atru.chr12.416, Atru.chr3.3967

Modulator (1):
Atru.chr1.1096

Modulator (1):
Atru.chr7.2333

MapMan bin: Phytohormone action > abscisic acid > perception and signalling
Identifier: 11.1.2
Parent bin: Phytohormone action > abscisic acid
Child terms with annotated genes: Phytohormone action > abscisic acid > perception and signalling > receptor activities (19); Phytohormone action > abscisic acid > perception and signalling > signal transducer (AIP2) (1); Phytohormone action > abscisic acid > perception and signalling > signal transducer (RHA2) (1); Phytohormone action > abscisic acid > perception and signalling > signal transducer (KEG) (1); Phytohormone action > abscisic acid > perception and signalling > signal transducer (SDIR1) (2); Phytohormone action > abscisic acid > perception and signalling > perception modulator (ABAR) (1); Phytohormone action > abscisic acid > perception and signalling > perception modulator (SOAR) (1)
